Pathway: Nitrotoluene degradation - Thiothrix lacustris
KEGG pathway tlc00633
Organism: Thiothrix lacustris (Prokaryotes > Bacteria > other Gammaproteobacteria > Thiothrix)
Derived from the reference map by orthology, which does not show that the pathway is active here.
Class: Metabolism > Xenobiotics biodegradation and metabolism

## Reactions
Trinitrotoluene => 4-Hydroxylamino-2,6-dinitrotoluene. Trinitrotoluene + 2 NADPH + 2 H+ <=> 4-Hydroxylamino-2,6-dinitrotoluene + 2 NADP+ + H2O (R08014, EC 1.-.-.-). Catalysed by nitroreductase / dihydropteridine reductase: nfsB (RCF98_05805).
2,4-Diamino-6-nitrotoluene <=> 2,4-Diamino-6-hydroxylaminotoluene (R08034, EC 1.12.99.6, 1.2.7.1). Catalysed by pyruvate ferredoxin oxidoreductase alpha subunit: RCF98_16840; pyruvate ferredoxin oxidoreductase beta subunit: RCF98_16835; pyruvate ferredoxin oxidoreductase gamma subunit: RCF98_16845; hydrogenase large subunit: RCF98_13260; hydrogenase small subunit: RCF98_13240.
2,4-Diamino-6-hydroxylaminotoluene <=> 2,4,6-Triaminotoluene (R08035, EC 1.8.1.22). Catalysed by dissimilatory sulfite reductase alpha subunit: dsrA (RCF98_13395); dissimilatory sulfite reductase beta subunit: dsrB (RCF98_13400); dissimilatory sulfite reductase flavoprotein subunit: RCF98_13435.
Trinitrotoluene => 4-Hydroxylamino-2,6-dinitrotoluene. Trinitrotoluene + 2 NADH + 2 H+ <=> 4-Hydroxylamino-2,6-dinitrotoluene + 2 NAD+ + H2O (R08017, EC 1.-.-.-). Catalysed by nitroreductase / dihydropteridine reductase: nfsB.
Trinitrotoluene => 2-Hydroxylamino-4,6-dinitrotoluene. Trinitrotoluene + 2 NADH + 2 H+ <=> 2-Hydroxylamino-4,6-dinitrotoluene + 2 NAD+ + H2O (R08042, EC 1.-.-.-). Catalysed by nitroreductase / dihydropteridine reductase: nfsB.
